One subsystem of Path2Models BMID000000142770, a genome-scale metabolic model of Francisella cf. novicida (strain Fx1): 18 reactions and 15 genes.
The model assigns no subsystems; reactions are grouped by the KEGG pathway of their KEGG reaction, so a group may be only a fragment of its pathway. Arrows are two-way because the pipeline did not curate directions.

1. pyruvate:pyruvate acetaldehydetransferase (decarboxylating), EC 2.2.1.6, 4.1.3.18
   H(+) + 2 pyruvate <=> CO(2) + 2-acetyllactate  (intracellular)
   Genes: FNFX1_1082 or FNFX1_1083

2. 2,3-Dihydroxy-3-methylbutanoate:NADP+ oxidoreductase (isomerizing), EC 1.1.1.86
   H(+) + 2-acetyllactate + NADPH <=> NADP(+) + 2,3-dihydroxy-3-methylbutanoate  (intracellular)
   Genes: FNFX1_1081

3. 2,3-Dihydroxy-3-methylbutanoate hydro-lyase, EC 4.2.1.9
   2,3-dihydroxy-3-methylbutanoate <=> H2O + 3-methyl-2-oxobutanoate  (intracellular)
   Genes: FNFX1_1085

4. L-Valine:2-oxoglutarate aminotransferase, EC 2.6.1.42, 2.6.1.6
   3-methyl-2-oxobutanoate + L-glutamate <=> L-valine zwitterion + 2-oxoglutarate  (intracellular)
   Genes: FNFX1_0053

5. 5,10-Methylenetetrahydrofolate:3-methyl-2-oxobutanoate hydroxymethyltransferase, EC 2.1.2.11
   (6R)-5,10-methylenetetrahydrofolate + H2O + 3-methyl-2-oxobutanoate <=> (6S)-5,6,7,8-tetrahydrofolate + 2-dehydropantoate  (intracellular)
   Genes: FNFX1_1390

6. L-aspartate 1-carboxy-lyase (beta-alanine-forming), EC 4.1.1.11, 4.1.1.15
   H(+) + L-aspartate(1-) <=> CO(2) + beta-alanine zwitterion  (intracellular)
   Genes: FNFX1_1742 or FNFX1_1392

7. (R)-Pantoate:beta-alanine ligase (AMP-forming), EC 6.3.2.1
   H(+) + diphosphate(3-) + AMP + (R)-pantothenate <=> beta-alanine zwitterion + ATP + (R)-pantoate  (intracellular)
   Genes: FNFX1_1391

8. Pantothenate amidohydrolase, EC 3.5.1.22
   H2O + (R)-pantothenate <=> beta-alanine zwitterion + (R)-pantoate  (intracellular)
   Genes: FNFX1_1391

9. N-[(R)-4'-Phosphopantothenoyl]-L-cysteine carboxy-lyase, EC 4.1.1.36
   H(+) + N-[(R)-4-phosphonatopantothenoyl]-L-cysteinate <=> CO(2) + D-pantetheine 4'-phosphate  (intracellular)
   Genes: FNFX1_1174

10. ATP:pantothenate 4'-phosphotransferase, EC 2.7.1.33, 2.7.1.34
   H(+) + D-pantetheine 4'-phosphate + ADP <=> pantetheine + ATP  (intracellular)
   Genes: FNFX1_1393 or FNFX1_1639

11. ATP:pantetheine-4'-phosphate adenylyltransferase, EC 2.7.7.3
   H(+) + ATP + D-pantetheine 4'-phosphate <=> diphosphate(3-) + 3'-dephospho-CoA(2-)  (intracellular)
   Genes: FNFX1_0759

12. ATP:dephospho-CoA 3'-phosphotransferase, EC 2.7.1.24
   H(+) + CoA + ADP <=> ATP + 3'-dephospho-CoA(2-)  (intracellular)
   Genes: FNFX1_1527

13. Dephospho-CoA nucleotidohydrolase, EC 3.6.1.9
   H2O + 3'-dephospho-CoA(2-) <=> 2 H(+) + AMP + D-pantetheine 4'-phosphate  (intracellular)
   Genes: FNFX1_0759

14. (R)-4'-Phosphopantothenate:L-cysteine ligase, EC 6.3.2.5
   H(+) + diphosphate(3-) + AMP + N-[(R)-4-phosphonatopantothenoyl]-L-cysteinate <=> ATP + (R)-4'-phosphopantothenate + L-cysteine zwitterion  (intracellular)
   Genes: FNFX1_1174

15. (R)-4'-Phosphopantothenate:L-cysteine ligase, EC 6.3.2.5
   (R)-4'-phosphopantothenate + L-cysteine zwitterion + CTP(3-) <=> H(+) + diphosphate(3-) + CMP + N-[(R)-4-phosphonatopantothenoyl]-L-cysteinate  (intracellular)
   Genes: FNFX1_1174

16. ATP:pantothenate 4'-phosphotransferase, EC 2.7.1.33
   H(+) + N-[(R)-4-phosphonatopantothenoyl]-L-cysteinate + ADP <=> ATP + N-[(R)-pantothenoyl]-L-cysteinate  (intracellular)
   Genes: FNFX1_1393 or FNFX1_1639

17. ATP:pantothenate 4'-phosphotransferase, EC 2.7.1.33
   H(+) + (R)-4'-phosphopantothenate + ADP <=> ATP + (R)-pantothenate  (intracellular)
   Genes: FNFX1_1393 or FNFX1_1639

18. CoA:apo-[acyl-carrier-protein] pantetheinephosphotransferase, EC 2.7.8.-, 2.7.8.7
   CoA + apo-[acyl-carrier protein] <=> adenosine 3',5'-bisphosphate + holo-[acyl-carrier protein]  (intracellular)
   Genes: FNFX1_1743

Subsystem: Pantothenate and CoA biosynthesis